Organism: Saccharomyces cerevisiae

Inferred computationally, by protein orthology, from the curated human pathway; names of forms and residue numbers follow that pathway's proteins.

Steps:

Step 1. CARNMT1 methylates CARN to Anserine
Equation: SAM + CARN → H+ + SAH + Anserine
Location: cytosol
Catalyst: CARNMT1 (YNL092W), carnosine N-methyltransferase activity (EC 2.1.1.22)
Where:
  SAM = S-adenosyl-L-methionine zwitterion
  CARN = carnosine zwitterion
  SAH = S-adenosyl-L-homocysteine zwitterion
  Anserine = anserine zwitterion
PMID: 23705015, 26001783, 24137022

Participating genes (1): YNL092W

Name of the pathway: Histidine catabolism
Reactome R-SCE-70921; GO: L-histidine catabolic process (GO:0006548)

Part of: Amino acid and derivative metabolism

PMID: 5057083